A KEGG organism pathway
Organism: Luteibacter flocculans (Prokaryotes > Bacteria > other Gammaproteobacteria > Luteibacter)
The steps and any description are KEGG's general ones. This genome's genes are matched to them by orthology.

Reactions:
- Chloroacetaldehyde => Chloroacetic acid. Chloroacetaldehyde + NAD+ + H2O <=> Chloroacetic acid + NADH + H+ (R05286, EC 1.2.1.3). Catalysed by aldehyde dehydrogenase (NAD+): IM816_06295, IM816_12290.
- Chloroacetic acid => Glycolate. Chloroacetic acid + H2O <=> Glycolate + Hydrochloric acid (R05287, EC 3.8.1.3). Catalysed by haloacetate dehalogenase: IM816_08810.
- trans-3-Chloro-2-propene-1-ol => trans-3-Chloroallyl aldehyde. trans-3-Chloro-2-propene-1-ol + NAD+ <=> trans-3-Chloroallyl aldehyde + NADH + H+ (R05233, EC 1.1.1.1). Catalysed by S-(hydroxymethyl)glutathione dehydrogenase / alcohol dehydrogenase: IM816_07265; alcohol dehydrogenase, propanol-preferring: IM816_08530, adhP (IM816_08615).
- trans-3-Chloroallyl aldehyde => trans-3-Chloroacrylic acid. trans-3-Chloroallyl aldehyde + H2O <=> trans-3-Chloroacrylic acid + 2 H+ (R05237, EC 1.2.1.3). Catalysed by aldehyde dehydrogenase (NAD+): IM816_06295, IM816_12290.
- cis-3-Chloro-2-propene-1-ol => cis-3-Chloroallyl aldehyde. cis-3-Chloro-2-propene-1-ol + NAD+ <=> cis-3-Chloroallyl aldehyde + NADH + H+ (R05234, EC 1.1.1.1). Catalysed by S-(hydroxymethyl)glutathione dehydrogenase / alcohol dehydrogenase: IM816_07265; alcohol dehydrogenase, propanol-preferring: IM816_08530, adhP.
- cis-3-Chloroallyl aldehyde => cis-3-Chloroacrylic acid. cis-3-Chloroallyl aldehyde + H2O <=> cis-3-Chloroacrylic acid + 2 H+ (R05238, EC 1.2.1.3). Catalysed by aldehyde dehydrogenase (NAD+): IM816_06295, IM816_12290.

This pathway is Chloroalkane and chloroalkene degradation - Luteibacter flocculans.
KEGG pathway lfl00625
Class: Metabolism > Xenobiotics biodegradation and metabolism
